EMBL GEMs Chryseobacterium zeae DSM 27623: Alternate Carbon Metabolism
Organism: Chryseobacterium zeae DSM 27623
91 reactions and 64 genes.
The model file names no subsystems; reactions are grouped by the subsystem or pathway that their identifiers have in BiGG, VMH, KEGG or MetaCyc, so a group may be only a fragment of its pathway.

- 5-Dehydro-D-gluconate + H+ + Nicotinamide adenine dinucleotide phosphate - reduced ⇌ D-Gluconate + Nicotinamide adenine dinucleotide phosphate in the cytosol. 5-dehydro-D-gluconate reductase (EC 1.1.1.69), encoded by WP_074233462.1.
- D-Ribulose 5-phosphate ⇌ D-Arabinose 5-phosphate in the cytosol. Arabinose-5-phosphate isomerase (EC 5.3.1.13), encoded by WP_074234704.1.
- 1,4-alpha-D-glucan → Maltohexaose in the cytosol. Alpha-amylase, encoded by WP_074236430.1.
- H2O + Maltohexaose → D-Glucose + Maltopentaose in the cytosol. Maltodextrin glucosidase (maltohexaose) (EC 3.2.1.20), encoded by WP_083600744.1 or WP_083600776.1.
- D-Glucose ⇌ D-Fructose in the cytosol. Xylose isomerase (EC 5.3.1.5), encoded by WP_074235363.1.
- ATP + D-Fructose → ADP + D-Fructose 6-phosphate + H+ in the cytosol. Hexokinase (D-fructose:ATP) (EC 2.7.1.4), encoded by WP_074234514.1.
- D-Fructose 6-phosphate + H2O → D-Fructose + Phosphate in the cytosol. D-fructose 6-phosphate phosphatase, encoded by WP_074235324.1.
- D-Mannose 6-phosphate ⇌ D-Fructose 6-phosphate in the cytosol. Mannose-6-phosphate isomerase (EC 5.3.1.8), encoded by WP_074236964.1 or WP_083600806.1.
- H2O + Maltopentaose → D-Glucose + Maltotetraose in the cytosol. Maltodextrin glucosidase (maltopentaose) (EC 3.2.1.74), encoded by WP_083600744.1 or WP_083600776.1.
- H2O + Maltotetraose → D-Glucose + Maltotriose in the cytosol. Maltodextrin glucosidase (maltotetraose), encoded by WP_074233318.1 or WP_083600744.1 or WP_083600776.1.
- H2O + Maltotriose → D-Glucose + Maltose in the cytosol. Maltodextrin glucosidase (maltotriose) (EC 3.2.1.20), encoded by WP_074233318.1 or WP_083600744.1 or WP_083600776.1.
- Trehalose ⇌ Maltose in the cytosol. Maltose trehalose isomerase (EC 5.4.99.16), encoded by WP_074233894.1.
- Maltoheptaose + Phosphate ⇌ D-Glucose 1-phosphate + Maltohexaose in the cytosol. Maltodextrin phosphorylase (maltoheptaose) (EC 2.4.1.1), no gene assigned.
- D-Glucose 1-phosphate ⇌ D-Glucose 6-phosphate in the cytosol. Phosphoglucomutase (EC 5.4.2.5), encoded by WP_074233293.1 or WP_074235392.1.
- Alpha-D-Galactose 1-phosphate + UDPglucose ⇌ D-Glucose 1-phosphate + UDPgalactose in the cytosol. UDPglucose--hexose-1-phosphate uridylyltransferase (EC 2.7.7.12), encoded by WP_074235325.1.
- UDPglucose ⇌ UDPgalactose in the cytosol. UDPglucose 4-epimerase (EC 5.1.3.2), encoded by WP_074233226.1 or WP_074233373.1 or WP_074234896.1 or WP_074235485.1.
- Methanol + Nicotinamide adenine dinucleotide ⇌ Formaldehyde + H+ + Nicotinamide adenine dinucleotide - reduced in the cytosol. Alcohol dehydrogenase (methanol) (EC 1.1.1.244), encoded by WP_074236196.1.
- D-Glyceraldehyde + H+ + Nicotinamide adenine dinucleotide - reduced ⇌ Glycerol + Nicotinamide adenine dinucleotide in the cytosol. Alcohol dehydrogenase (glycerol) (EC 1.1.1.72), no gene assigned.
- H2O + Nicotinamide adenine dinucleotide phosphate + Propanal → 2 H+ + Nicotinamide adenine dinucleotide phosphate - reduced + Propionate (n-C3:0) in the cytosol. Aldehyde dehydrogenase (propanal, NADP), encoded by WP_074236729.1.
- ATP + Coenzyme A + Propionate (n-C3:0) → ADP + Phosphate + Propanoyl-CoA in the cytosol. Acetate-CoA ligase (ADP-forming) (EC 6.2.1.13), encoded by WP_074235429.1.
- 2-Oxobutanoate + Coenzyme A + Ferredoxin (oxidized form 4:2) ⇌ CO2 + H+ + Propanoyl-CoA + Ferredoxin (reduced form 4:2) in the cytosol. Pyruvate synthase, no gene assigned.
- (S)-3-Methyl-2-oxopentanoate + Coenzyme A + Ferredoxin (oxidized form 4:2) ⇌ CO2 + H+ + 2-Methylbutanoyl-CoA + Ferredoxin (reduced form 4:2) in the cytosol. 3-methyl-2-oxopentanoate dehydrogenase (ferredoxin), no gene assigned.
- Propanoyl-CoA + Succinate → Propionate (n-C3:0) + Succinyl-CoA in the cytosol. Propanoyl-CoA: succinate CoA-transferase (EC 2.8.3.1), no gene assigned.
- Succinyl-CoA → (S)-Methylmalonyl-CoA in the cytosol. Methylmalonyl-CoA mutase, encoded by WP_074236489.1.
- H+ + (S)-Methylmalonyl-CoA → CO2 + Propanoyl-CoA in the cytosol. Methylmalonyl-CoA decarboxylase (EC 4.1.1.9), no gene assigned.
- (R)-Methylmalonyl-CoA ⇌ (S)-Methylmalonyl-CoA in the cytosol. Methylmalonyl-CoA epimerase (EC 5.1.99.1), encoded by WP_074234010.1.
- Succinyl-CoA → (R)-Methylmalonyl-CoA in the cytosol. Methylmalonyl-CoA mutase (EC 5.4.99.2), encoded by WP_074236489.1.
- Allantoate + 2 H+ + 2 H2O → CO2 + 2 Ammonium + (-)-Ureidoglycolate in the cytosol. Allantoate amidohydrolase (EC 3.5.3.9), no gene assigned.
- D-Altronate → 2-Dehydro-3-deoxy-D-gluconate + H2O in the cytosol. Altronate hydrolase (EC 4.2.1.7), encoded by WP_074233455.1.
- 2-Dehydro-3-deoxy-D-gluconate + ATP → 2-Dehydro-3-deoxy-D-gluconate 6-phosphate + ADP + H+ in the cytosol. 2-dehydro-3-deoxygluconokinase (EC 2.7.1.45), encoded by WP_074233460.1.
- D Arabinose ⇌ D-Ribulose in the cytosol. L-fucose isomerase (EC 5.3.1.3), encoded by WP_074236497.1.
- L-Arabinose ⇌ L-Ribulose in the cytosol. L-arabinose isomerase (EC 5.3.1.4), encoded by WP_074235338.1.
- ATP + L-Ribulose → ADP + H+ + L-Ribulose 5-phosphate in the cytosol. L-ribulokinase (L-ribulose) (EC 2.7.1.16), encoded by WP_074235340.1.
- L-Ribulose 5-phosphate ⇌ D-Xylulose 5-phosphate in the cytosol. L-ribulose-phosphate 4-epimerase (EC 5.1.3.4), encoded by WP_074235339.1.
- H2O + Cyclic diguanosine monophosphate → H+ + 5-Phosphoguanylyl(3->5)guanosine in the cytosol. 3,5-cyclic-nucleotide phosphodiesterase, encoded by WP_074233289.1 or WP_074233918.1 or WP_074235569.1 or WP_074236017.1.
- 2,4-Dihydroxyhept-2-enedioate → Pyruvate + Succinic semialdehyde in the cytosol. 2,4-dihydroxyhept-2-ene-1,7-dioic acid aldolase (EC 4.1.2.52), no gene assigned.
- ATP + Deoxyribose → 2-Deoxy-D-ribose 5-phosphate + ADP + H+ in the cytosol. Deoxyribokinase (EC 2.7.1.15), encoded by WP_074236615.1.
- 2-Deoxy-D-ribose 5-phosphate → Acetaldehyde + Glyceraldehyde 3-phosphate in the cytosol. Deoxyribose-phosphate aldolase (EC 4.1.2.4), encoded by WP_083600808.1.
- Acetaldehyde + H2O + Nicotinamide adenine dinucleotide → Acetate + 2 H+ + Nicotinamide adenine dinucleotide - reduced in the cytosol. Aldehyde dehydrogenase (acetaldehyde, NAD) (EC 1.2.1.5), encoded by WP_074233255.1 or WP_074233715.1 or WP_074236729.1.
- Acetaldehyde + H2O + Nicotinamide adenine dinucleotide phosphate → Acetate + 2 H+ + Nicotinamide adenine dinucleotide phosphate - reduced in the cytosol. Aldehyde dehydrogenase (acetaldehyde, NADP) (EC 1.2.1.5), encoded by WP_074236729.1.
- D-Tagatose 1,6-biphosphate ⇌ Dihydroxyacetone phosphate + Glyceraldehyde 3-phosphate in the cytosol. Tagatose-bisphosphate aldolase (EC 4.1.2.40), no gene assigned.
- Glycerol 3-phosphate + Nicotinamide adenine dinucleotide phosphate ⇌ Dihydroxyacetone phosphate + H+ + Nicotinamide adenine dinucleotide phosphate - reduced in the cytosol. Glycerol-3-phosphate dehydrogenase (NADP) (EC 1.1.1.94), encoded by WP_074236982.1.
- L-Rhamnulose 1-phosphate ⇌ Dihydroxyacetone phosphate + L-Lactaldehyde in the cytosol. Rhamnulose-1-phosphate aldolase (EC 4.1.2.19), no gene assigned.
- H2O + L-Lactaldehyde + Nicotinamide adenine dinucleotide → 2 H+ + L-Lactate + Nicotinamide adenine dinucleotide - reduced in the cytosol. Lactaldehyde dehydrogenase (EC 1.2.1.22), encoded by WP_074236729.1.
- H2O + Sucrose 6-phosphate → D-Fructose + D-Glucose 6-phosphate in the cytosol. Beta-fructofuranosidase (EC 3.2.1.26), encoded by WP_074234516.1.
- Glycerol 3-phosphate + H2O → Glycerol + Phosphate in the cytosol. Glycerol-3-phosphatase (EC 3.1.3.21), encoded by WP_074235324.1.
- D-Galactarate → 5-Dehydro-4-deoxy-D-glucarate + H2O in the cytosol. Galactarate dehydratase (EC 4.2.1.42), encoded by WP_074233455.1.
- 5-Dehydro-4-deoxy-D-glucarate → 2-Hydroxy-3-oxopropanoate + Pyruvate in the cytosol. 5-dehydro-4-deoxyglucarate aldolase (EC 4.1.2.20), no gene assigned.
- Hydroxypyruvate ⇌ 2-Hydroxy-3-oxopropanoate in the cytosol. Hydroxypyruvate isomerase (EC 5.3.1.22), no gene assigned.
- 2-Hydroxy-3-oxopropanoate + H+ + Nicotinamide adenine dinucleotide - reduced ⇌ (R)-Glycerate + Nicotinamide adenine dinucleotide in the cytosol. Tartronate semialdehyde reductase (EC 1.1.1.60), no gene assigned.
- H2O + Melibiose → D-Galactose + D-Glucose in the cytosol. A-galactosidase (melibiose) (EC 3.2.1.22), encoded by WP_083600744.1.
- ATP + D-Galactose ⇌ ADP + Alpha-D-Galactose 1-phosphate + H+ in the cytosol. Galactokinase (EC 2.7.1.6), encoded by WP_074235326.1.
- Galactitol 1-phosphate + Nicotinamide adenine dinucleotide ⇌ H+ + Nicotinamide adenine dinucleotide - reduced + D-Tagatose 6-phosphate in the cytosol. Galactitol-1-phosphate dehydrogenase (EC 1.1.1.251, 1.1.1.), no gene assigned.
- ATP + D-Tagatose 6-phosphate → ADP + H+ + D-Tagatose 1,6-biphosphate in the cytosol. Phosphofructokinase (EC 2.7.1.56), encoded by WP_074233360.1.
- D-Glucuronate ⇌ D-Fructuronate in the cytosol. Glucuronate isomerase (D-glucuronate) (EC 5.3.1.12), encoded by WP_074233461.1.
- D-Mannonate + Nicotinamide adenine dinucleotide ⇌ D-Fructuronate + H+ + Nicotinamide adenine dinucleotide - reduced in the cytosol. Mannonate oxidoreductase (EC 1.1.1.57), no gene assigned.
- D-Galacturonate ⇌ D-Tagaturonate in the cytosol. Glucuronate isomerase (D-galacturonate) (EC 5.3.1.12), encoded by WP_074233461.1.
- D-Altronate + Nicotinamide adenine dinucleotide ⇌ H+ + Nicotinamide adenine dinucleotide - reduced + D-Tagaturonate in the cytosol. Tagaturonate reductase (EC 1.1.1.58), encoded by WP_074233456.1.
- H+ + Hydroxypyruvate + Nicotinamide adenine dinucleotide - reduced → (R)-Glycerate + Nicotinamide adenine dinucleotide in the cytosol. Hydroxypyruvate reductase (NADH) (EC 1.1.1.81), encoded by WP_074233727.1 or WP_074234677.1 or WP_074236187.1.
- H+ + Hydroxypyruvate + Nicotinamide adenine dinucleotide phosphate - reduced → (R)-Glycerate + Nicotinamide adenine dinucleotide phosphate in the cytosol. Hydroxypyruvate reductase (NADPH) (EC 1.1.1.81), encoded by WP_074233727.1.
- H2O + Lactose → D-Galactose + D-Glucose in the cytosol. B-galactosidase (EC 3.2.1.23), encoded by WP_074233898.1 or WP_074234011.1.
- H2O + Lactose → D-Galactose + D-Glucose in the periplasm. B-galactosidase (EC 3.2.1.23), encoded by WP_074233676.1 or WP_074234011.1.
- L-Lyxose → L-Xylulose in the cytosol. Lyxose isomerase (EC 5.3.1.-), no gene assigned.
- ATP + L-Xylulose → ADP + H+ + L-Xylulose 5-phosphate in the cytosol. L-xylulokinase (EC 2.7.1.53), encoded by WP_074235340.1.
- L-Xylulose 5-phosphate → L-Ribulose 5-phosphate in the cytosol. L-xylulose 5-phosphate 3-epimerase (EC 5.1.3.22), encoded by WP_074235339.1.
- D-Malate + Nicotinamide adenine dinucleotide → CO2 + Nicotinamide adenine dinucleotide - reduced + Pyruvate in the cytosol. Malate decarboxylating oxidoreductase (decarboxylating) (EC 1.1.1.83), no gene assigned.
- 2-Methylcitrate → Cis-2-Methylaconitate + H2O in the cytosol. 2-methylcitrate dehydratase (EC 4.2.1.79), no gene assigned.
- Cis-2-Methylaconitate + H2O ⇌ Methylisocitrate in the cytosol. 2-methylisocitrate dehydratase (EC 4.2.1.99), encoded by WP_074236518.1.
- H2O + Maltoheptaose → D-Glucose + Maltohexaose in the cytosol. Maltodextrin glucosidase (maltoheptaose) (EC 3.2.1.20), encoded by WP_083600744.1 or WP_083600776.1.
- D-Mannonate → 2-Dehydro-3-deoxy-D-gluconate + H2O in the cytosol. D-mannonate hydrolyase (EC 4.2.1.8), encoded by WP_074233680.1.
- H+ + Nicotinamide adenine dinucleotide phosphate - reduced + O2 + Phenylacetyl-CoA → H2O + Nicotinamide adenine dinucleotide phosphate + Ring 1,2-epoxyphenylacetyl-CoA in the cytosol. Ring 1,2-phenylacetyl-CoA epoxidase (NADPH), no gene assigned.
- Ring 1,2-epoxyphenylacetyl-CoA ⇌ 2-oxepin-2(3H)-ylideneacetyl-CoA in the cytosol. Ring 1,2-epoxyphenylacetyl-CoA isomerase (oxepin-CoA forming), encoded by WP_074232913.1.
- 2-oxepin-2(3H)-ylideneacetyl-CoA + 2 H2O + Nicotinamide adenine dinucleotide phosphate → 3-oxo-5,6-dehydrosuberyl-CoA + 2 H+ + Nicotinamide adenine dinucleotide phosphate - reduced in the cytosol. Oxepin-CoA hydrolase/ 3-oxo-5,6-dehydrosuberyl-CoA semialdehyde dehydrogenase (NADP+), encoded by WP_074235674.1.
- 3-oxo-5,6-dehydrosuberyl-CoA + Coenzyme A → 2,3-dehydroadipyl-CoA + Acetyl-CoA in the cytosol. 3-oxo-5,6-dehydrosuberyl-CoA thiolase (EC 2.3.1.223), encoded by WP_074232913.1 and WP_074235675.1.
- 2,3-dehydroadipyl-CoA + H2O ⇌ (3S)-3-Hydroxyadipyl-CoA in the cytosol. 2,3-dehydroadipyl-CoA hydratase (EC 4.2.1.17), no gene assigned.
- (3S)-3-Hydroxyadipyl-CoA + Nicotinamide adenine dinucleotide ⇌ H+ + Nicotinamide adenine dinucleotide - reduced + 3-Oxoadipyl-CoA in the cytosol. 3-hydroxyadipyl-CoA dehydrogenase (NAD+) (EC 1.1.1.35), no gene assigned.
- 2-Phosphoglycolate + H2O → Glycolate + Phosphate in the cytosol. Phosphoglycolate phosphatase (EC 3.1.3.18), encoded by WP_074234444.1.
- D-Mannose 1-phosphate ⇌ D-Mannose 6-phosphate in the cytosol. Phosphomannomutase (EC 5.4.2.8), encoded by WP_074234093.1 or WP_074235719.1 or WP_083600806.1.
- H2O + D-Mannose 6-phosphate → D-Mannose + Phosphate in the cytosol. Mannose 6-phosphate phosphatase, encoded by WP_074235324.1.
- ATP + D-Mannose → ADP + H+ + D-Mannose 6-phosphate in the cytosol. Hexokinase (D-mannose:ATP) (EC 2.7.1.7), no gene assigned.
- L-Rhamnose ⇌ L-Rhamnulose in the cytosol. L-rhamnose isomerase (EC 5.3.1.14), encoded by WP_074233908.1.
- ATP + L-Rhamnulose → ADP + H+ + L-Rhamnulose 1-phosphate in the cytosol. Rhamnulokinase (EC 2.7.1.5), no gene assigned.
- H2O + Sucrose → D-Fructose + D-Glucose in the cytosol. Sucrose hydrolyzing enzyme (EC 3.2.1.48), encoded by WP_074234516.1 or WP_083600776.1.
- H2O + Alpha,alpha'-Trehalose 6-phosphate → D-Glucose 6-phosphate + D-Glucose in the cytosol. Trehalose-6-phosphate hydrolase (EC 3.2.1.93), encoded by WP_074233318.1 or WP_074233811.1 or WP_074233894.1 or WP_074236021.1.
- H2O + UDPgalactose → Alpha-D-Galactose 1-phosphate + 2 H+ + UMP in the periplasm. UDPgalactose pyrophosphohydrolase (EC 3.6.1.45), encoded by WP_074236929.1.
- Alpha-D-Galactose 1-phosphate + H2O → D-Galactose + Phosphate in the periplasm. D-galactose 1-phosphatase (EC 3.1.3.94), encoded by WP_074233618.1.
- H2O + UDPglucose → D-Glucose 1-phosphate + 2 H+ + UMP in the periplasm. UDPglucose pyrophosphohydrolase (EC 3.6.1.9), encoded by WP_074236929.1.
- D-Xylose ⇌ D-Xylulose in the cytosol. Xylose isomerase (EC 5.3.1.5), encoded by WP_074235363.1.
- ATP + D-Xylulose → ADP + H+ + D-Xylulose 5-phosphate in the cytosol. Xylulokinase (EC 2.7.1.17), encoded by WP_074235340.1 or WP_074235364.1.
- H2O + Alpha-D-Ribose 5-phosphate → Phosphate + D-Ribose in the cytosol. Ribose 5-phosphate phosphatase, encoded by WP_074235324.1.
- ATP + D-Ribose → ADP + H+ + Alpha-D-Ribose 5-phosphate in the cytosol. Ribokinase (EC 2.7.1.15), encoded by WP_074236615.1.

Genes: WP_074233462.1, WP_074234704.1, WP_074236430.1, WP_074235429.1, WP_074236196.1, WP_074233255.1, WP_074233715.1, WP_074236729.1, WP_074233455.1, WP_074236497.1, WP_074235338.1, WP_074233289.1, WP_074233918.1, WP_074235569.1, WP_074236017.1, WP_074233460.1, WP_074236615.1, WP_083600808.1, WP_074235324.1, WP_074234516.1, WP_074236982.1, WP_074233618.1, WP_074235326.1, WP_083600744.1, WP_074233461.1, WP_074234514.1, WP_074233727.1, WP_074234677.1, WP_074236187.1, WP_074233898.1, WP_074234011.1, WP_074233676.1, WP_074236964.1, WP_083600806.1, WP_074236518.1, WP_074233318.1, WP_083600776.1, WP_074234010.1, WP_074236489.1, WP_074233680.1, WP_074233894.1, WP_074235674.1, WP_074232913.1, WP_074235675.1, WP_074233360.1, WP_074234444.1, WP_074233293.1, WP_074235392.1, WP_074234093.1, WP_074235719.1, WP_074235340.1, WP_074235339.1, WP_074233908.1, WP_074233456.1, WP_074233811.1, WP_074236021.1, WP_074233226.1, WP_074233373.1, WP_074234896.1, WP_074235485.1, WP_074236929.1, WP_074235325.1, WP_074235363.1, WP_074235364.1